EMBL GEMs Pseudomonas benzenivorans DSM 8628: Amino acids and related molecules
Organism: Pseudomonas benzenivorans DSM 8628
5 reactions and 3 genes.
The model file names no subsystems; reactions are grouped by the subsystem or pathway that their identifiers have in BiGG, VMH, KEGG or MetaCyc, so a group may be only a fragment of its pathway.

reaction | equation | compartment | EC | gene rule | PMID
DHAD3: Dihydroxy acid dehydratase  2 3 dihydroxy 3 methylpentanoate | (R)-2,3-Dihydroxy-3-methylpentanoate → H2O + R 2 Oxo 3 methylpentanoate | cytosol | - | - | -
ILEDHr: Isoleucine dehydrogenase | H2O + L-Isoleucine + NAD+ ⇌ H+ + NADH + Ammonium + R 2 Oxo 3 methylpentanoate | cytosol | 1.4.1.20, 1.4.1.9 | WP_090447430.1 | -
HSTPTr: Histidinol phosphate transaminase | L-Glutamate + 3-(Imidazol-4-yl)-2-oxopropyl phosphate → 2-Oxoglutarate + H+ + L-Histidinol phosphate | cytosol | 2.6.1.9 | WP_090444712.1 | -
METSR_S1: L methionine S oxide reductase  trdrd | Reduced thioredoxin + L Methionine S oxide → H2O + L-Methionine + Oxidized thioredoxin | cytosol | 1.8.4.13, 1.8.4.14 | WP_090441231.1 | -
METSR_S2: L methionine S oxide reductase  H2O2 | Hydrogen peroxide + L-Methionine → H2O + L Methionine S oxide | cytosol | - | WP_090441231.1 | -

Genes: WP_090444712.1, WP_090447430.1, WP_090441231.1